Pathway: Folate biosynthesis - Oerskovia sp. KBS0722
KEGG pathway oek00790
Organism: Oerskovia sp. KBS0722 (Prokaryotes > Bacteria > Actinomycetota > Oerskovia)
Derived from the reference map by orthology, which does not show that the pathway is active here.
Class: Metabolism > Metabolism of cofactors and vitamins

[Tetrahydrofolate biosynthesis, GTP => THF (module M00126, partly present)]
(1) GTP => Formamidopyrimidine nucleoside triphosphate. GTP + H2O <=> Formamidopyrimidine nucleoside triphosphate (R00428, EC 3.5.4.16). Catalysed by GTP cyclohydrolase IA: folE (FFI11_000525).
(2) Formamidopyrimidine nucleoside triphosphate => 2,5-Diaminopyrimidine nucleoside triphosphate. Formamidopyrimidine nucleoside triphosphate + H2O <=> 2,5-Diaminopyrimidine nucleoside triphosphate + Formate (R05046, EC 3.5.4.16). Catalysed by GTP cyclohydrolase IA: folE.
(3) 2,5-Diaminopyrimidine nucleoside triphosphate <=> 2,5-Diamino-6-(5'-triphosphoryl-3',4'-trihydroxy-2'-oxopentyl)-amino-4-oxopyrimidine (R05048, EC 3.5.4.16). Catalysed by GTP cyclohydrolase IA: folE.
(4) 2,5-Diamino-6-(5'-triphosphoryl-3',4'-trihydroxy-2'-oxopentyl)-amino-4-oxopyrimidine => 7,8-Dihydroneopterin 3'-triphosphate. 7,8-Dihydroneopterin 3'-triphosphate + H2O <=> 2,5-Diamino-6-(5'-triphosphoryl-3',4'-trihydroxy-2'-oxopentyl)-amino-4-oxopyrimidine (R04639, EC 3.5.4.16). Catalysed by GTP cyclohydrolase IA: folE.
(5) 7,8-Dihydroneopterin 3'-triphosphate => Dihydroneopterin phosphate. Reaction R04638. No gene is listed for this step.
(6) Dihydroneopterin phosphate => 7,8-Dihydroneopterin. Reaction R04621. No gene is listed for this step.
Alternative to steps 5-6: 7,8-Dihydroneopterin 3'-triphosphate => 7,8-Dihydroneopterin. 7,8-Dihydroneopterin 3'-triphosphate + 3 H2O <=> 7,8-Dihydroneopterin + 3 Orthophosphate (R04620, EC 3.1.3.1). Catalysed by alkaline phosphatase: FFI11_018410.
(7) 7,8-Dihydroneopterin => 6-(Hydroxymethyl)-7,8-dihydropterin. 7,8-Dihydroneopterin <=> Glycolaldehyde + 6-(Hydroxymethyl)-7,8-dihydropterin (R03504, EC 4.1.2.25). Catalysed by dihydroneopterin aldolase / 2-amino-4-hydroxy-6-hydroxymethyldihydropteridine diphosphokinase: folK (FFI11_000510).
(8) 6-(Hydroxymethyl)-7,8-dihydropterin => 6-Hydroxymethyl-7,8-dihydropterin diphosphate. ATP + 6-(Hydroxymethyl)-7,8-dihydropterin <=> AMP + 6-Hydroxymethyl-7,8-dihydropterin diphosphate (R03503, EC 2.7.6.3). Catalysed by dihydroneopterin aldolase / 2-amino-4-hydroxy-6-hydroxymethyldihydropteridine diphosphokinase: folK.
(9) From the product of step 7: 6-(Hydroxymethyl)-7,8-dihydropterin => Dihydropteroate. 6-(Hydroxymethyl)-7,8-dihydropterin + 4-Aminobenzoate <=> Dihydropteroate + H2O (R03066, EC 2.5.1.15). Catalysed by dihydropteroate synthase: folP (FFI11_000520).
(10) From the product of step 8: 6-Hydroxymethyl-7,8-dihydropterin diphosphate => Dihydropteroate. 6-Hydroxymethyl-7,8-dihydropterin diphosphate + 4-Aminobenzoate <=> Diphosphate + Dihydropteroate (R03067, EC 2.5.1.15). Catalysed by dihydropteroate synthase: folP.
(11) Dihydropteroate => Dihydrofolate. ATP + Dihydropteroate + L-Glutamate <=> ADP + Orthophosphate + Dihydrofolate (R02237, EC 6.3.2.12, 6.3.2.17). Catalysed by dihydrofolate synthase / folylpolyglutamate synthase: FFI11_011030.
(12) Dihydrofolate <=> Tetrahydrofolate. Tetrahydrofolate + NAD+ <=> Dihydrofolate + NADH + H+ (R00936, EC 1.5.1.3). Catalysed by dihydrofolate reductase: FFI11_019205. Alternatively: Tetrahydrofolate + NADP+ <=> Dihydrofolate + NADPH + H+ (R00939, EC 1.5.1.3). Catalysed by dihydrofolate reductase: FFI11_019205.

[Molybdenum cofactor biosynthesis, GTP => molybdenum cofactor (module M00880, partly present)]
(1) GTP => (8S)-3',8-Cyclo-7,8-dihydroguanosine 5'-triphosphate. GTP + S-Adenosyl-L-methionine + Reduced acceptor <=> (8S)-3',8-Cyclo-7,8-dihydroguanosine 5'-triphosphate + 5'-Deoxyadenosine + L-Methionine + Acceptor (R09394, EC 4.1.99.22). Catalysed by GTP 3',8-cyclase: moaA (FFI11_009705), moaA (FFI11_012335).
(2) (8S)-3',8-Cyclo-7,8-dihydroguanosine 5'-triphosphate => Precursor Z. (8S)-3',8-Cyclo-7,8-dihydroguanosine 5'-triphosphate + H2O <=> Precursor Z + Diphosphate (R11372, EC 4.6.1.17). Catalysed by cyclic pyranopterin monophosphate synthase: moaC (FFI11_001690).
(3) Precursor Z => Molybdopterin. Precursor Z + 2 Thiocarboxy-[sulfur-carrier protein] <=> Molybdopterin + 2 Sulfur-carrier protein (R09395, EC 2.8.1.12). Catalysed by molybdopterin synthase catalytic subunit: FFI11_009695, FFI11_012330.
(4) Molybdopterin => Adenylated molybdopterin. Reaction R09726. No gene is listed for this step.
(5) Adenylated molybdopterin => Molybdoenzyme molybdenum cofactor. Adenylated molybdopterin + Molybdate <=> Molybdoenzyme molybdenum cofactor + AMP + H2O (R09735, EC 2.10.1.1). Catalysed by molybdopterin molybdotransferase: FFI11_001685, FFI11_009690.

[Further reactions]
GTP => 2,5-Diamino-6-(5-phospho-D-ribosylamino)pyrimidin-4(3H)-one. GTP + 4 H2O <=> Formate + 2,5-Diamino-6-(5-phospho-D-ribosylamino)pyrimidin-4(3H)-one + 2 Orthophosphate (R00425, EC 3.5.4.25). Catalysed by 3,4-dihydroxy 2-butanone 4-phosphate synthase / GTP cyclohydrolase II: ribB (FFI11_013745).
Dihydrofolate <=> Folate. Dihydrofolate + NAD+ <=> Folate + NADH + H+ (R02235, EC 1.5.1.3). Catalysed by dihydrofolate reductase: FFI11_019205.
Folate => Tetrahydrofolate. Tetrahydrofolate + 2 NAD+ <=> Folate + 2 NADH + 2 H+ (R00937, EC 1.5.1.3). Catalysed by dihydrofolate reductase: FFI11_019205.
Tetrahydrofolate <=> THF-L-glutamate. ATP + Tetrahydrofolate + L-Glutamate <=> ADP + Orthophosphate + THF-L-glutamate (R00942, EC 6.3.2.17). Catalysed by dihydrofolate synthase / folylpolyglutamate synthase: FFI11_011030.
Folate => Tetrahydrofolate. Tetrahydrofolate + 2 NADP+ <=> Folate + 2 NADPH + 2 H+ (R00940, EC 1.5.1.3). Catalysed by dihydrofolate reductase: FFI11_019205.
Dihydrofolate <=> Folate. Dihydrofolate + NADP+ <=> Folate + NADPH + H+ (R02236, EC 1.5.1.3). Catalysed by dihydrofolate reductase: FFI11_019205.
4a-Hydroxytetrahydrobiopterin => Dihydrobiopterin. 4a-Hydroxytetrahydrobiopterin <=> Dihydrobiopterin + H2O (R04734, EC 4.2.1.96). Catalysed by 4a-hydroxytetrahydrobiopterin dehydratase: FFI11_017135.
7,8-Dihydrobiopterin => Tetrahydrobiopterin. Tetrahydrobiopterin + NADP+ <=> 7,8-Dihydrobiopterin + NADPH + H+ (R11765, EC 1.5.1.3). Catalysed by dihydrofolate reductase: FFI11_019205.
Chorismate => 4-Amino-4-deoxychorismate. Chorismate + L-Glutamine <=> 4-Amino-4-deoxychorismate + L-Glutamate (R01716, EC 2.6.1.85). Catalysed by para-aminobenzoate synthetase component II: FFI11_003835; para-aminobenzoate synthetase component I: FFI11_014240.
THF-polyglutamate <=> THF-polyglutamate. ATP + THF-polyglutamate(n) + L-Glutamate <=> ADP + Orthophosphate + THF-polyglutamate(n+1) (R04241, EC 6.3.2.17). Catalysed by dihydrofolate synthase / folylpolyglutamate synthase: FFI11_011030.
